Valine, leucine and isoleucine degradation in Beijerinckia indica subsp indica ATCC 9039
Subsystem of EMBL GEMs Beijerinckia indica subsp indica ATCC 9039, a genome-scale metabolic model of Beijerinckia indica subsp indica ATCC 9039. It holds 4 reactions and 4 genes.
The model file names no subsystems; reactions are grouped by the subsystem or pathway that their identifiers have in BiGG, VMH, KEGG or MetaCyc, so a group may be only a fragment of its pathway.

reaction | equation | compartment | EC | gene rule | PMID
ECOAH12: 3-hydroxyacyl-CoA dehydratase (3-hydroxyisobutyryl-CoA) (mitochondria) | H2O + 2-Methylprop-2-enoyl-CoA -> (S)-3-Hydroxyisobutyryl-CoA | cytosol | 4.2.1.17 | - | -
ECOAH9ir: 2 Methylprop 2 enoyl CoA  2 Methylbut 2 enoyl CoA | H2O + Trans-2-Methylbut-2-enoyl-CoA <-> (S)-3-Hydroxy-2-methylbutyryl-CoA | cytosol | 4.2.1.17 | WP_012386183.1 | -
HACD9: 3 hydroxyacyl CoA dehydrogenase  2 Methylacetoacetyl CoA | NAD+ + (S)-3-Hydroxy-2-methylbutyryl-CoA <-> H+ + NADH + 2-Methyl-3-acetoacetyl-CoA | cytosol | 1.1.1.35 | WP_012384742.1 | -
MACCOAT: 2-Methylacetyl-CoA thiolase | CoA + 2-Methyl-3-acetoacetyl-CoA -> Acetyl-CoA + Propanoyl-CoA | cytosol | 2.3.1.9 | WP_012383438.1 or WP_012384743.1 | -